EMBL GEMs Parapedobacter indicus RK1: Valine, leucine and isoleucine degradation
Organism: Parapedobacter indicus RK1
5 reactions and 3 genes.
The model file names no subsystems; reactions are grouped by the subsystem or pathway that their identifiers have in BiGG, VMH, KEGG or MetaCyc, so a group may be only a fragment of its pathway.

1. 3-hydroxyacyl-CoA dehydratase (3-hydroxyisobutyryl-CoA) (mitochondria) (ECOAH12), EC 4.2.1.17
   H2O + 2-Methylprop-2-enoyl-CoA → (S)-3-Hydroxyisobutyryl-CoA  (cytosol)

2. 2 Methylprop 2 enoyl CoA  2 Methylbut 2 enoyl CoA (ECOAH9ir), EC 4.2.1.17
   H2O + Trans-2-Methylbut-2-enoyl-CoA ⇌ (S)-3-Hydroxy-2-methylbutyryl-CoA  (cytosol)
   Genes: WP_090631333.1

3. 3 hydroxyacyl CoA dehydrogenase  2 Methylacetoacetyl CoA (HACD9), EC 1.1.1.35
   Nicotinamide adenine dinucleotide + (S)-3-Hydroxy-2-methylbutyryl-CoA ⇌ H+ + Nicotinamide adenine dinucleotide - reduced + 2-Methyl-3-acetoacetyl-CoA  (cytosol)
   Genes: WP_090628124.1

4. 2-Methylacetyl-CoA thiolase (MACCOAT), EC 2.3.1.9
   Coenzyme A + 2-Methyl-3-acetoacetyl-CoA → Acetyl-CoA + Propanoyl-CoA  (cytosol)
   Genes: WP_090628122.1

5. 2-oxoisovalerate dehydrogenase (acylating; 3-methyl-2-oxopentanoate) (OIVD3), EC 1.2.1.25
   (S)-3-Methyl-2-oxopentanoate + Coenzyme A + Nicotinamide adenine dinucleotide → CO2 + Nicotinamide adenine dinucleotide - reduced + 2-Methylbutanoyl-CoA  (cytosol)